Organism: Leptotrichia buccalis C-1013-b. Proteins placed by automatic annotation (unreviewed entries).

Sub-pathway: D-alanine from L-alanine
Step 1 of 1: alanine racemase (EC 5.1.1.1). Genes: Lebu_1851 (C7NC35)
  L-alanine = D-alanine [RHEA:20249]

Pathway: D-alanine biosynthesis (amino-acid biosynthesis) in Leptotrichia buccalis C-1013-b.
